One subsystem of EMBL GEMs Caulobacter segnis ATCC 21756, a genome-scale metabolic model of Caulobacter segnis ATCC 21756: 3 reactions and 1 gene.
The model file names no subsystems; reactions are grouped by the subsystem or pathway that their identifiers have in BiGG, VMH, KEGG or MetaCyc, so a group may be only a fragment of its pathway.

reaction | equation | compartment | EC | gene rule | PMID
FmnRD dependent monooxygenase  methanesulfonate | Methanesulfonate + O2 + Flavin mononucleotide reduced → Formaldehyde + FMN + H+ + H2O + Sulfite | cytosol | - | B7G68_RS10435 | -
FMN dependent monooxygenase  hexanesulfonate | O2 + Flavin mononucleotide reduced + Hexanesulfonate → FMN + H+ + H2O + Sulfite + Hexanal | cytosol | - | B7G68_RS10435 | -
FMN dependent monooxygenase  taurine | O2 + Taurine + Flavin mononucleotide reduced → FMN + H+ + H2O + Sulfite + Aminoacetaldehyde | cytosol | - | B7G68_RS10435 | -

Subsystem: Phosphate and sulfur